Tannerella forsythia 3313

Carbohydrate-active enzymes of this genome, by CAZy family (locus or protein name [GenBank protein]).
Taxonomy ID: 1307832
Lineage: cellular organisms; Bacteria; Pseudomonadati; FCB group; Bacteroidota/Chlorobiota group; Bacteroidota; Bacteroidia; Bacteroidales; Tannerellaceae; Tannerella; Tannerella forsythia
Glycoside Hydrolases (GH) in 54 proteins; GlycosylTransferases (GT) in 45 proteins; Polysaccharide Lyases (PL) in 2 proteins; Carbohydrate Esterases (CE) in 5 proteins; Carbohydrate-Binding Modules (CBM) in 12 proteins

GH2 (5): TF3313_2898 [BAR50306.1]; TF3313_2225 [BAR49681.1]; TF3313_0257 [BAR47851.1]; TF3313_2608 [BAR50037.1]; TF3313_0387 [BAR47976.1]
GH2+CBMnc (1): TF3313_1263 [BAR48793.1]
GH3 (3): TF3313_0674 [BAR48244.1]; TF3313_0004 [BAR47621.1]; TF3313_1996 (CbiK) [BAR49467.1]
GH9+CEnc (1): TF3313_0030 [BAR47645.1]
GH10 (1): TF3313_1285 [BAR48814.1]
GH13 (1): TF3313_1454 [BAR48976.1]
GH16 (2): TF3313_2425 [BAR49865.1]; TF3313_0152 [BAR47759.1]
GH20 (1): TF3313_1766 [BAR49262.1]
GH23 (2): TF3313_2613 [BAR50042.1]; TF3313_2319 [BAR49767.1]
GH23+CBM50+CBM50 (1): TF3313_0725 [BAR48288.1]
GH28 (1): TF3313_0452 [BAR48035.1]
GH29 (2): TF3313_2389 [BAR49830.1]; TF3313_1104 [BAR48642.1]
GH30 (2): TF3313_2607 [BAR50036.1]; TF3313_2450 [BAR49889.1]
GH33 (1): TF3313_0675 [BAR48245.1]
GH57 (1): TF3313_0138 [BAR47746.1]
GH73 (4): TF3313_2823 [BAR50235.1]; TF3313_2147 [BAR49607.1]; TF3313_1258 [BAR48788.1]; TF3313_1259 [BAR48789.1]
GH88 (1): TF3313_2088 [BAR49552.1]
GH92 (3): TF3313_0451 [BAR48034.1]; TF3313_2590 [BAR50019.1]; TF3313_0272 [BAR47866.1]
GH95 (1): TF3313_2731 [BAR50151.1]
GH97 (1): TF3313_2075 [BAR49539.1]
GH106 (3): TF3313_0630 [BAR48202.1]; TF3313_0454 (fragment) [BAR48037.1]; TF3313_0453 [BAR48036.1]
GH108 (1): TF3313_0564 [BAR48143.1]
GH109 (1): TF3313_0738 [BAR48300.1]
GH110 (1): TF3313_1173 [BAR48709.1]
GH125 (1): TF3313_0650 [BAR48222.1]
GH144 (1): TF3313_1123 [BAR48661.1]
GH171 (3): TF3313_0042 [BAR47657.1]; TF3313_1958 [BAR49430.1]; TF3313_1918 (fragment) [BAR49395.1]
GH177 (1): TF3313_1136 [BAR48673.1]
GH181 (1): TF3313_2589 (fragment) [BAR50018.1]
GT1 (1): TF3313_0548 [BAR48128.1]
GT2 (13): TF3313_1558 [BAR49072.1]; TF3313_0038 [BAR47653.1]; TF3313_1822 [BAR49312.1]; TF3313_0620 [BAR48193.1]; TF3313_1282 [BAR48811.1]; TF3313_1830 [BAR49319.1]; TF3313_1978 [BAR49450.1]; TF3313_0315 [BAR47907.1]; TF3313_2247 [BAR49703.1]; TF3313_1950 [BAR49423.1]; TF3313_2312 [BAR49760.1]; TF3313_2576 [BAR50005.1]; TF3313_0975 [BAR48526.1]
GT3 (1): TF3313_2903 [BAR50311.1]
GT4 (10): TF3313_0976 [BAR48527.1]; TF3313_0506 [BAR48088.1]; TF3313_0508 [BAR48090.1]; TF3313_1833 [BAR49322.1]; TF3313_1554 [BAR49068.1]; TF3313_0075 [BAR47688.1]; TF3313_0978 [BAR48529.1]; TF3313_0437 [BAR48022.1]; TF3313_1832 [BAR49321.1]; TF3313_0139 [BAR47747.1]
GT5 (1): TF3313_0277 (fragment) [BAR47871.1]
GT9 (2): TF3313_0840 [BAR48400.1]; TF3313_1016 [BAR48565.1]
GT19 (1): TF3313_1675 [BAR49178.1]
GT27 (1): TF3313_1066 (fragment) [BAR48611.1]
GT28 (1): TF3313_0340 [BAR47931.1]
GT30 (1): TF3313_1774 [BAR49269.1]
GT35 (1): TF3313_2905 [BAR50312.1]
GT51 (3): TF3313_2939 [BAR50342.1]; TF3313_2376 [BAR49817.1]; TF3313_0430 [BAR48016.1]
GT75 (1): TF3313_1601 [BAR49110.1]
GT119 (2): TF3313_2949 (RodA) [BAR50352.1]; TF3313_0341 [BAR47932.1]
GT121 (1): TF3313_0312 [BAR47904.1]
GT128 (2): TF3313_0505 [BAR48087.1]; TF3313_0504 [BAR48086.1]
GTnc (3): TF3313_0986 [BAR48536.1]; TF3313_2237 [BAR49693.1]; TF3313_0509 [BAR48091.1]
PL33 (1): TF3313_2094 [BAR49558.1]
PL35 (1): TF3313_1245 (fragment) [BAR48775.1]
CE4 (1): TF3313_0941 [BAR48495.1]
CE9 (1): TF3313_2219 [BAR49675.1]
CE11 (1): TF3313_1252 (FabZ) [BAR48782.1]
CE20 (1): TF3313_2018 [BAR49485.1]
CBM32+GH2 (1): TF3313_2342 [BAR49784.1]
CBM48+GH13 (2): TF3313_0787 [BAR48349.1]; TF3313_0910 [BAR48465.1]
CBM50+CBM50+CBM50 (1): TF3313_2280 [BAR49730.1]
CBM62 (1): TF3313_0297 [BAR47889.1]
CBM93+GH33 (1): TF3313_2017 [BAR49484.1]
CBM98+CBM48+GH13 (1): TF3313_1826 [BAR49315.1]
CBMnc (1): TF3313_2052 [BAR49517.1]
CBMnc+CBMnc+GH77 (1): TF3313_2180 (fragment) [BAR49639.1]